MapMan bin: Protein homeostasis > ubiquitin-proteasome system > ubiquitin-fold protein deconjugation > SUMO deconjugation > protease (FUG)
Species: Zea mays
Database: MapMan bin assignment (PLAZA 5.0)
Identifier: 19.2.3.2.4
Parent bin: Protein homeostasis > ubiquitin-proteasome system > ubiquitin-fold protein deconjugation > SUMO deconjugation

Genes assigned to this bin (1):
- LOC100194202 (Cysteine proteinases superfamily protein)
